Organism: Nesterenkonia salmonea. Proteins placed by automatic annotation (unreviewed entries).

Sub-pathway: 1-deoxy-D-xylulose 5-phosphate from D-glyceraldehyde 3-phosphate and pyruvate
Step 1 of 1: 1-deoxy-D-xylulose-5-phosphate synthase (EC 2.2.1.7). Genes: dxs (FEF26_04020, A0A5R9BE16)
  D-glyceraldehyde 3-phosphate + pyruvate + H(+) = 1-deoxy-D-xylulose 5-phosphate + CO2 [RHEA:12605]

Pathway: 1-deoxy-D-xylulose 5-phosphate biosynthesis (metabolic intermediate biosynthesis) in Nesterenkonia salmonea.
